Organism: Gossypium hirsutum
Source: MapMan bin assignment (PLAZA 5.0)

Genes assigned to this bin (16):
Gohir.A11G138566 Gohir.A11G150850 Gohir.D13G043700 Gohir.1Z050092 Gohir.D03G073656 Gohir.A12G175900 Gohir.A09G130000 Gohir.D01G102281 Gohir.D12G179000 Gohir.D07G155064 Gohir.A12G091266 Gohir.A12G091244 Gohir.1Z049802 Gohir.A09G103000 Gohir.A10G088001 Gohir.D11G230140

MapMan bin: Photosynthesis > photophosphorylation > ATP synthase complex > peripheral CF1 subcomplex > subunit epsilon
Identifier: 1.1.9.2.5
Parent bin: Photosynthesis > photophosphorylation > ATP synthase complex > peripheral CF1 subcomplex
